One subsystem of EMBL GEMs Alteromonas confluentis KCTC 42603, a genome-scale metabolic model of Alteromonas confluentis KCTC 42603: 19 reactions and 19 genes.
The model file names no subsystems; reactions are grouped by the subsystem or pathway that their identifiers have in BiGG, VMH, KEGG or MetaCyc, so a group may be only a fragment of its pathway.

- D-Erythrose 4-phosphate + H2O + Phosphoenolpyruvate → 2-Dehydro-3-deoxy-D-arabino-heptonate 7-phosphate + Phosphate in the cytosol. 3-deoxy-D-arabino-heptulosonate 7-phosphate synthetase (EC 2.5.1.54), encoded by WP_070126808.1 or WP_070126896.1.
- 2-Dehydro-3-deoxy-D-arabino-heptonate 7-phosphate → 3-Dehydroquinate + Phosphate in the cytosol. 3-dehydroquinate synthase (EC 4.2.3.4), encoded by WP_070126517.1.
- 3-Dehydroquinate → 3-Dehydroshikimate + H2O in the cytosol. 3-dehydroquinate dehydratase, irreversible (EC 4.2.1.10), encoded by WP_070126401.1.
- 3-Dehydroshikimate + H+ + NADPH ⇌ NADP+ + Shikimate in the cytosol. Shikimate dehydrogenase (EC 1.1.1.282), encoded by WP_070124297.1 or WP_070124777.1.
- ATP + Shikimate → ADP + H+ + Shikimate 5-phosphate in the cytosol. Shikimate kinase (EC 2.7.1.71), encoded by WP_070126518.1.
- Phosphoenolpyruvate + Shikimate 5-phosphate ⇌ 5-O-(1-Carboxyvinyl)-3-phosphoshikimate + Phosphate in the cytosol. 3-phosphoshikimate 1-carboxyvinyltransferase (EC 2.5.1.19), encoded by WP_070127698.1.
- 5-O-(1-Carboxyvinyl)-3-phosphoshikimate → Chorismate + Phosphate in the cytosol. Chorismate synthase (EC 4.2.3.5), encoded by WP_070126938.1.
- Chorismate + L-Glutamine → Anthranilate + L-Glutamate + H+ + Pyruvate in the cytosol. Anthranilate synthase (EC 4.1.3.27), encoded by WP_070126766.1 and WP_070126921.1.
- Anthranilate + 5-Phospho-alpha-D-ribose 1-diphosphate → Diphosphate + N-(5-Phospho-D-ribosyl)anthranilate in the cytosol. Anthranilate phosphoribosyltransferase (EC 2.4.2.18), encoded by WP_070123789.1 or WP_070126766.1.
- N-(5-Phospho-D-ribosyl)anthranilate → 1-(2-Carboxyphenylamino)-1-deoxy-D-ribulose 5-phosphate in the cytosol. Phosphoribosylanthranilate isomerase (irreversible) (EC 5.3.1.24), encoded by WP_070126767.1.
- 1-(2-Carboxyphenylamino)-1-deoxy-D-ribulose 5-phosphate + H+ → C'-(3-Indolyl)-glycerol 3-phosphate + CO2 + H2O in the cytosol. Indole-3-glycerol-phosphate synthase (EC 4.1.1.48), encoded by WP_070126767.1.
- C'-(3-Indolyl)-glycerol 3-phosphate + L-Serine → Glyceraldehyde 3-phosphate + H2O + L-Tryptophan in the cytosol. Tryptophan synthase (indoleglycerol phosphate) (EC 4.2.1.20), encoded by WP_070126768.1 and WP_070126769.1.
- C'-(3-Indolyl)-glycerol 3-phosphate → Glyceraldehyde 3-phosphate + Indole in the cytosol. Tryptophan synthase (indoleglycerol phosphate) (EC 4.2.1.20), encoded by WP_070126768.1 and WP_070126769.1.
- Indole + L-Serine → H2O + L-Tryptophan in the cytosol. Tryptophan synthase (indole) (EC 4.2.1.20), encoded by WP_070126768.1 and WP_070126769.1.
- 2-Oxoglutarate + L-Phenylalanine ⇌ L-Glutamate + Phenylpyruvate in the cytosol. Phenylalanine transaminase (EC 2.6.1.9), encoded by WP_070123588.1 or WP_070127748.1.
- 2-Oxoglutarate + L-Tyrosine ⇌ 3-(4-Hydroxyphenyl)pyruvate + L-Glutamate in the cytosol. Tyrosine transaminase (EC 2.6.1.1, 2.6.1.5, 2.6.1.57), encoded by WP_070123588.1 or WP_070127748.1.
- Chorismate → Prephenate in the cytosol. Chorismate mutase (EC 5.4.99.5), encoded by WP_070126894.1 or WP_070126895.1.
- NAD+ + Prephenate → 3-(4-Hydroxyphenyl)pyruvate + CO2 + NADH in the cytosol. Prephenate dehydrogenase (EC 1.3.1.12), encoded by WP_070126895.1.
- H+ + Prephenate → CO2 + H2O + Phenylpyruvate in the cytosol. Prephenate dehydratase (EC 4.2.1.91), encoded by WP_070126894.1.

Genes: WP_070123789.1, WP_070126766.1, WP_070126921.1, WP_070126894.1, WP_070126895.1, WP_070126938.1, WP_070126808.1, WP_070126896.1, WP_070126517.1, WP_070126401.1, WP_070126767.1, WP_070123588.1, WP_070127748.1, WP_070127698.1, WP_070124297.1, WP_070124777.1, WP_070126518.1, WP_070126768.1, WP_070126769.1

Subsystem: Tyrosine, Tryptophan, and Phenylalanine Metabolism